Organism: Cucumis sativus L.
Source: MapMan bin assignment (PLAZA 5.0)

Genes assigned to this bin (1):
- CsaV3_5G008150

MapMan bin: Vesicle trafficking > post-Golgi trafficking > clathrin coated vesicle (CCV) machinery > AP-3 cargo adaptor complex > large subunit beta (AP3B)
Identifier: 22.3.1.4.2
Parent bin: Vesicle trafficking > post-Golgi trafficking > clathrin coated vesicle (CCV) machinery > AP-3 cargo adaptor complex
